# Araha.33550s0002 targets

Organism: Arabidopsis halleri
Source: PlantRegMap
Method: promoter motif matches that lie in conserved elements or pass the FunTFBS conservation filter

Targets with a motif in a conserved element (32):
Araha.3034s0016, Araha.0898s0001, Araha.47651s0003, Araha.21241s0004, Araha.16647s0001, Araha.1298s0017, Araha.10976s0012, Araha.20324s0001, Araha.9818s0004, Araha.5115s0001, Araha.3179s0010, Araha.24257s0001, Araha.46031s0003, Araha.31379s0001, Araha.55679s0002, Araha.37045s0003, Araha.13920s0010, Araha.4425s0010, Araha.1435s0001, Araha.23752s0005, Araha.0689s0017, Araha.28487s0001, Araha.11756s0257, Araha.7761s0003, Araha.18704s0001,
Araha.7254s0003, Araha.5821s0013, Araha.18842s0004, Araha.7962s0007, Araha.64658s0003, Araha.18637s0002, Araha.22300s0001
